Gluconeogenesis in Tropicibacter oceani YMD87

Genome GCF_029958925.1 (Alphaproteobacteria); 3 of 6 orthologous groups present.

- PpsA, Phosphoenolpyruvate synthase/pyruvate phosphate dikinase (COG0574; EC 2.7.9.1;EC 2.7.9.2): QF118_RS15685 (WP_282299988.1, 857 aa), QF118_RS19605 (WP_282302636.1, 788 aa)
  pyruvate + phosphate + ATP = phosphoenolpyruvate + AMP + diphosphate + H(+); pyruvate + ATP + H2O = phosphoenolpyruvate + AMP + phosphate + 2 H(+)
- PckA, Phosphoenolpyruvate carboxykinase, ATP-dependent (COG1866; EC 4.1.1.49): QF118_RS06405 (WP_282301804.1, 532 aa)
  oxaloacetate + ATP = phosphoenolpyruvate + ADP + CO2
- SuhB, Archaeal fructose-1,6-bisphosphatase (COG0483; EC 3.1.3.11): QF118_RS00465 (WP_282300677.1, 257 aa), QF118_RS04335 (WP_282301422.1, 312 aa), QF118_RS07825 (WP_282302069.1, 263 aa), QF118_RS15965 (WP_282300043.1, 268 aa)
  beta-D-fructose 1,6-bisphosphate + H2O = beta-D-fructose 6-phosphate + phosphate
Not found in this genome: PckG (COG1274), Fbp (COG0158), FbpC (COG3855)
